A KEGG organism pathway
Organism: Chitinophaga oryzae (Prokaryotes > Bacteria > Bacteroidota > Chitinophaga)
Genes are placed on KEGG's reference pathway by orthology. The organism may not use every step.

[Reactions]
  L-Glutamate => L-Glutamyl 5-phosphate. ATP + L-Glutamate <=> ADP + L-Glutamyl 5-phosphate (R00239, EC 2.7.2.11). Catalysed by glutamate 5-kinase: proB (HF329_15240).
  L-Glutamyl 5-phosphate => L-Glutamate 5-semialdehyde. L-Glutamate 5-semialdehyde + Orthophosphate + NADP+ <=> L-Glutamyl 5-phosphate + NADPH + H+ (R03313, EC 1.2.1.41). Catalysed by glutamate-5-semialdehyde dehydrogenase: HF329_15245.

Name of this pathway: Carbapenem biosynthesis - Chitinophaga oryzae
KEGG pathway coy00332
Class: Metabolism > Biosynthesis of other secondary metabolites
